GDP-L-fucose biosynthesis via de novo pathway in Paraburkholderia fungorum

Class: Nucleotide-sugar biosynthesis. Proteins placed by automatic annotation (unreviewed entries).

Sub-pathway: GDP-L-fucose from GDP-alpha-D-mannose
Step 2 of 2: GDP-L-fucose synthase (EC 1.1.1.271). Genes: fcl (SAMN05443245_0879, A0A1H0ZW01)
  GDP-beta-L-fucose + NADP(+) = GDP-4-dehydro-alpha-D-rhamnose + NADPH + H(+) [RHEA:18885]
